One subsystem of EMBL GEMs Thioclava indica DT23 4, a genome-scale metabolic model of Thioclava indica DT23 4: 3 reactions and 2 genes.
The model file names no subsystems; reactions are grouped by the subsystem or pathway that their identifiers have in BiGG, VMH, KEGG or MetaCyc, so a group may be only a fragment of its pathway.

reaction | equation | compartment | EC | gene rule | PMID
Dihydropyrimidinase (5,6-dihydrouracil) | 5,6-dihydrouracil + H2O -> H+ + N-Carbamoyl-beta-alanine | cytosol | 3.5.2.2 | - | -
B-ureidopropionase | 2 H+ + H2O + N-Carbamoyl-beta-alanine -> Beta-Alanine + CO2 + Ammonium | cytosol | 3.5.1.6 | WP_038129662.1 | -
Dihydrouracil dehydrogenase (NADP) | 5,6-dihydrouracil + NADP+ <-> H+ + NADPH + Uracil | cytosol | 1.3.1.2 | WP_038129656.1 | -

Genes: WP_038129656.1, WP_038129662.1

Subsystem: Pyrimidine catabolism